XMP biosynthesis via de novo pathway in Spongiibacter nanhainus

Class: Purine metabolism. Proteins placed by automatic annotation (unreviewed entries).

Sub-pathway: XMP from IMP
Step 1 of 1: IMP dehydrogenase (EC 1.1.1.205). Genes: guaB (I6N98_05245, A0A7T4R2P1)
  IMP + NAD(+) + H2O = XMP + NADH + H(+) [RHEA:11708]
